glucose and glucose-1-phosphate degradation

Organism: Oropetium thomaeum
Source: OthomaeumCyc enzyme list, placed on PMN pathways by enzyme name (computationally predicted pathway/genome database)

Reaction steps:
1. H2O + α-D-glucopyranose 1-phosphate => phosphate + D-glucopyranose (EC 3.1.3.10; GLUCOSE-1-PHOSPHAT-RXN; location: periplasm (sensu Gram-negative Bacteria), cytosol)
   no enzyme is linked to this step in the database
2. a ubiquinone [inner membrane (sensu Gram-negative Bacteria)] + D-glucopyranose [out] => a ubiquinol [inner membrane (sensu Gram-negative Bacteria)] + D-glucono-1,5-lactone [out] (EC 1.1.5.2; RXN0-6373; location: inner membrane (sensu Gram-negative Bacteria))
   enzyme: glucose dehydrogenase, encoded by Oropetium_20150105_21875, Oropetium_20150105_08151, Oropetium_20150105_26034
3. D-glucono-1,5-lactone + H2O => H+ + D-gluconate (EC 3.1.1.17; GLUCONOLACT-RXN; spontaneous)
4. D-glucopyranose + ATP => D-glucopyranose 6-phosphate + ADP + H+ (EC 2.7.1.1, 2.7.1.2; GLUCOKIN-RXN)
   enzyme: hexokinase, encoded by Oropetium_20150105_13858, Oropetium_20150105_07360, Oropetium_20150105_09920, Oropetium_20150105_03612, Oropetium_20150105_05270, Oropetium_20150105_12454, Oropetium_20150105_03160
   follows step 1
5. α-D-glucopyranose 1-phosphate <=> D-glucopyranose 6-phosphate (EC 5.4.2.2; PHOSPHOGLUCMUT-RXN)
   enzyme: phosphoglucomutase, encoded by Oropetium_20150105_13205, Oropetium_20150105_26593, Oropetium_20150105_08007, Oropetium_20150105_06282

Genes (14): Oropetium_20150105_21875, Oropetium_20150105_08151, Oropetium_20150105_26034, Oropetium_20150105_13858, Oropetium_20150105_07360, Oropetium_20150105_09920, Oropetium_20150105_03612, Oropetium_20150105_05270, Oropetium_20150105_12454, Oropetium_20150105_03160, Oropetium_20150105_13205, Oropetium_20150105_26593, Oropetium_20150105_08007, Oropetium_20150105_06282

Identifier: GLUCOSE1PMETAB-PWY
Pathway class: Sugar Degradation
Linked pathways: α-D-glucopyranose 1-phosphate -> glycogen degradation I -> D-galactose degradation I (Leloir pathway)
Evidence in the reference record: experimental

Summary (from the reference record of this pathway):
General Background

It is well known that Escherichia coli can use glucose as a sole source of carbon and energy. The D isomer of glucose is widely found in nature and the β-D-glucopyranose anomer is predominant in aqueous solution [Franks87]. Exogenous β-D-glucopyranose enters the cell through outer membrane porins and is then actively transported into the cell via the inner membrane phosphotransferase system (PTS) which transforms it into β-D-glucose 6-phosphate as it crosses the cell membrane. β-D-glucose 6-phosphate is also produced biosynthetically during gluconeogenesis. β-D-glucose 6-phosphate is one of the basic precursor metabolites for biosynthetic pathways. It is also a substrate for the central degradative pathways glycolysis and the pentose phosphate cycle.

Escherichia coli can also grow on exogenously supplied glucose-1-phosphate (minimal medium containing glucose 1-phosphate) as sole carbon source [PMID 1648777]. Endogenous α-D-glucopyranose 1-phosphate is an intermediate in the metabolism of glycogen and D-galactose. It is a building block for the sugar nucleotide UDP-α-D-glucose, which is used in some biosynthetic pathways. Reviewed by Mayer, C. and W. Boos in [ECOSAL] (see below).

About This Pathway

The dashed line connecting D-glucose with β-D-glucopyranose is meant to show that the pathway is possible, but incompletely defined. The anomeric form (α or β) of the D-glucose product of EC 3.1.3.10 is not specified by the EC and it was not found in the literature for the indicated phosphatases. However, if α-D-glucopyranose is produced, it may either spontaneously convert to β-D-glucopyranose, or Escherichia coli aldose-1-epimerase (mutarotase, EC 5.1.3.3) could convert it to β-D-glucopyranose [PMID 7966338] and in [PMID 4711601].

Substrates β-D-glucopyranose and α-D-glucopyranose 1-phosphate may be derived from exogenous sources, or endogenously produced, as indicated by the input pathway links. In general, the ability to utilize sugars and their modes of utilization are strain-dependent in Escherichia coli.

Exogenous β-D-glucopyranose uptake via the PTS curbs the utilization of other exogenous sugars, which is known as the glucose effect. This effect is lost if β-D-glucopyranose becomes limiting. Under these conditions β-D-glucopyranose can also enter the cell without phosphorylation, via outer membrane porins and the Mgl ABC transporter (not shown).

Endogenous β-D-glucopyranose can be produced by pathways for the degradation of glucose-containing disaccharides such as maltose (see pathway glycogen degradation I) α,α-trehalose, α-lactose and melibiose, as shown in the pathway links. In contrast to exogenous β-D-glucopyranose which is phosphorylated by the PTS, endogenous β-D-glucopyranose is phosphorylated by glucokinase before entering central metabolism, as shown in the pathway links (in [PMID 9023215]). More recently, a role for glucokinase and glucose in a complex regulatory mechanism for maltose utilization involving Glk, MalT, Mlc and PtsG has been proposed [PMID 19028900].

It is possible that high levels of β-D-glucopyranose could accumulate inside the cell under certain conditions. It has been shown that the maltose acetyltransferase product of gene maa efficiently acetylates both maltose and β-D-glucopyranose (not shown). Evidence suggests that acetylation could be a detoxification mechanism in which acetylated β-D-glucopyranose diffuses from the cell [PMID 7012137, 1856235].

There is evidence that β-D-glucopyranose can be oxidized to D-glucono-1,5-lactone (glucono-δ-lactone) by inner membrane glucose dehydrogenase. However, the fate of the D-glucono-1,5-lactone remains unclear. It has been reported that membrane vesicles from glucose-grown Escherichia coli oxidized glucose to gluconate in the presence of pyrroloquinoline quinone, a cofactor for glucose dehydrogenase [PMID 3926746]. A gluconolactonase (EC 3.1.1.17) has been partially characterized in Escherichia coli, but its D-gluconate product was not specifically identified [PMID 4625870] and no gene encoding this enzyme has been identified. D-gluconate can be degraded by a glucose utilization pathway that was described early [PMID 14882337], as shown in the pathway link. In addition, more recent work suggested possible excretion of D-gluconate although this compound was not specifically identified [PMID 20215780].

α-D-glucopyranose 1-phosphate is reversibly converted by phosphoglucomutase to α-D-glucose 6-phosphate. α-D-glucopyranose 1-phosphate is used in glycogen biosynthesis (see glycogen biosynthesis I (from ADP-D-Glucose)) and is produced during glycogen degradation (see glycogen degradation I). α-D-glucose 6-phosphate may spontaneously convert to β-D-glucose 6-phosphate in the physiological pH range [PMID 14275652]. In addition, a glucose-6-phosphate 1-epimerase had been identified in Escherichia coli ATCC 9637 that could catalyze this production of β-D-glucose 6-phosphate.

Several phosphatases may catalyze the production of D-glucose (anomeric form unspecified) from α-D-glucopyranose 1-phosphate. The product of gene agp is a periplasmic enzyme that scavenges glucose and allows Escherichia coli to grow with glucose-1-phosphate as sole carbon source [PMID 1648777] and in [PMID 12782623].

Reviewed in Mayer, C. and W. Boos (2005) "Hexose/Pentose and Hexitol/Pentitol Metabolism." EcoSal module 3.4.1 [ECOSAL].
